Organism: Brevundimonas naejangsanensis. Proteins placed by automatic annotation (unreviewed entries).

Sub-pathway: sulfite from sulfate
Step 1 of 3: sulfate adenylyltransferase (EC 2.7.7.4). Genes: cysD (DA69_00140, A0A172Y280)
  sulfate + ATP + H(+) = adenosine 5'-phosphosulfate + diphosphate [RHEA:18133]
Step 1 of 3: sulfate adenylyltransferase (EC 2.7.7.4); adenylyl-sulfate kinase (EC 2.7.1.25). Genes: cysC (DA69_00135, A0A172Y283)
  sulfate + ATP + H(+) = adenosine 5'-phosphosulfate + diphosphate [RHEA:18133]
  adenosine 5'-phosphosulfate + ATP = 3'-phosphoadenylyl sulfate + ADP + H(+) [RHEA:24152]

Pathway: hydrogen sulfide biosynthesis (sulfur metabolism) in Brevundimonas naejangsanensis.
